Organism: Mus musculus (translated from human by orthology)
Evidence: text mining, prediction, high-throughput screens or automatic expansion of pathway diagrams; not curated as such by hand

Text-mined or predicted regulation:
Transcription factors without a cited paper, each regulates transcription of [this gene product]: Cebpa, Ctcf, E2f4, Egr1, Esr1, Ets1, Fos, Foxa1, Gata3, Hnf4a, Mitf, Prdm14, Stat1, Tal1, Tfap2c [PAZAR, DoRothEA confidence D]; Esr2 [HOCOMOCO, ReMap, DoRothEA confidence C]; Smad4 [ReMap, DoRothEA confidence D]

Target: Pctp
Identifier: Q5SV41